Pathway: Cationic antimicrobial peptide (CAMP) resistance - Dolichospermum heterosporum
KEGG pathway dht01503
Organism: Dolichospermum heterosporum (Prokaryotes > Bacteria > Cyanobacteriota > Dolichospermum)
Derived from the reference map by orthology, which does not show that the pathway is active here.
Only part of this genome's gene assignments is listed here.
Class: Human Diseases > Drug resistance: antimicrobial

Cationic antimicrobial peptides (CAMPs) play an important role in host defense against microbial infection and are key components of the innate immune response. These are found among all classes of life ranging from prokaryotes to humans. In addition to the natural peptides, thousands of synthetic variants have been produced. CAMPs weaken the integrity of the bacterial inner and outer membranes and subsequently kill bacterial cells. On the other hand, bacteria have developed a number of mechanisms against CAMPs. These resistance mechanisms include decreased affinity to CAMPs by substitution of anionic cell surface constituents with cationic molecules; biosynthesis and crosslinking of cell envelope components; external trapping mechanisms that bind or neutralize the CAMPs by direct secretion of proteins, or the release of CAMPs binding molecules from the host cell surface; membrane efflux pumps; and production of peptidases.

## Interactions and regulation (reference wiring, genes placed by orthology)
Key: -> activation, -| inhibition, => induced expression, =| repressed expression, --- binding, -+- dissociation, ..> indirect effect, -/- lost interaction, ... state change.
lpxA -> KDO2-lipid A

## Genes
lpxA (NG743_03540): UDP-N-acetylglucosamine acyltransferase [K00677; EC 2.3.1.129]
NG743_23565: N-acetylmuramoyl-L-alanine amidase [K01448; EC 3.5.1.28]
NG743_15395: efflux RND transporter periplasmic adaptor subunit [K03585]
